A KEGG organism pathway
Organism: Larus michahellis (yellow-legged gull) (Eukaryotes > Animals > Birds > other Neoaves)
Genes are placed on KEGG's reference pathway by orthology. The organism may not use every step.
Only part of this genome's gene assignments is listed here.

Reaction sequence 1:
1. L-Glutamate => 4-Aminobutanoate. L-Glutamate <=> 4-Aminobutanoate + CO2 (R00261, EC 4.1.1.15). Catalysed by glutamate decarboxylase: GAD2 (141738682), GAD1 (141746377).
2. 4-Aminobutanoate <=> Succinate semialdehyde. 4-Aminobutanoate + 2-Oxoglutarate <=> Succinate semialdehyde + L-Glutamate (R01648, EC 2.6.1.19). Catalysed by 4-aminobutyrate aminotransferase / (S)-3-amino-2-methylpropionate transaminase: ABAT (141747907).
3. Succinate semialdehyde => Succinate. Succinate semialdehyde + NAD+ + H2O <=> Succinate + NADH + H+ (R00713, EC 1.2.1.24). Catalysed by succinate-semialdehyde dehydrogenase: ALDH5A1 (141739122).

Further reactions:
L-Glutamate <=> Ammonia + 2-Oxoglutarate. L-Glutamate + NAD+ + H2O <=> 2-Oxoglutarate + Ammonia + NADH + H+ (R00243, EC 1.4.1.3). Catalysed by glutamate dehydrogenase (NAD(P)+): GLUD1 (141744314), 141749765.
L-Glutamate <=> Ammonia + 2-Oxoglutarate. L-Glutamate + NADP+ + H2O <=> 2-Oxoglutarate + Ammonia + NADPH + H+ (R00248, EC 1.4.1.3). Catalysed by glutamate dehydrogenase (NAD(P)+): GLUD1, 141749765.
L-Glutamate => L-Glutamine. ATP + L-Glutamate + Ammonia <=> ADP + Orthophosphate + L-Glutamine (R00253, EC 6.3.1.2). Catalysed by glutamine synthetase: GLUL (141747851), 141751537.
L-Glutamine => Ammonia + L-Glutamate. L-Glutamine + H2O <=> L-Glutamate + Ammonia (R00256, EC 3.5.1.2, 6.3.5.5). Catalysed by glutaminase: GLS (141746895); carbamoyl-phosphate synthase / aspartate carbamoyltransferase / dihydroorotase: CAD (141741491).
Ammonia => Carbamoyl phosphate. 2 ATP + Ammonia + CO2 + H2O <=> 2 ADP + Orthophosphate + Carbamoyl phosphate (R00149, EC 6.3.4.16). Catalysed by carbamoyl-phosphate synthase (ammonia): CPS1 (141746294).
L-Glutamine => Carbamoyl phosphate. 2 ATP + L-Glutamine + HCO3- + H2O <=> 2 ADP + Orthophosphate + L-Glutamate + Carbamoyl phosphate (R00575, EC 6.3.5.5). Catalysed by carbamoyl-phosphate synthase / aspartate carbamoyltransferase / dihydroorotase: CAD.
2-Oxoglutaramate => 2-Oxoglutarate. 2-Oxoglutaramate + H2O <=> 2-Oxoglutarate + Ammonia (R00269, EC 3.5.1.3). Catalysed by omega-amidase: NIT2 (141746701).
L-Glutamine => D-Glucosamine 6-phosphate. L-Glutamine + D-Fructose 6-phosphate <=> L-Glutamate + D-Glucosamine 6-phosphate (R00768, EC 2.6.1.16). Catalysed by glutamine---fructose-6-phosphate transaminase (isomerizing): GFPT1 (141733456), GFPT2 (141749951).
L-Glutamine => 5-Phosphoribosylamine. 5-Phosphoribosylamine + Diphosphate + L-Glutamate <=> L-Glutamine + 5-Phospho-alpha-D-ribose 1-diphosphate + H2O (R01072, EC 2.4.2.14). Catalysed by amidophosphoribosyltransferase: PPAT (141743586).
Citrate => beta-Citryl-L-glutamate. ATP + Citrate + L-Glutamate <=> ADP + Orthophosphate + beta-Citryl-L-glutamate (R10677, EC 6.3.1.17). Catalysed by beta-citrylglutamate/N-acetylaspartylglutamate synthase: RIMKLB (141743796).
L-Alanine => Pyruvate. L-Alanine + Glyoxylate <=> Pyruvate + Glycine (R00369, EC 2.6.1.44). Catalysed by alanine-glyoxylate transaminase / (R)-3-amino-2-methylpropionate-pyruvate transaminase: AGXT2 (141736112); alanine-glyoxylate transaminase / serine-glyoxylate transaminase / serine-pyruvate transaminase: AGXT (141744632).
2-Oxosuccinamate => Oxaloacetate. 2-Oxosuccinamate + H2O <=> Oxaloacetate + Ammonia (R00348, EC 3.5.1.3). Catalysed by omega-amidase: NIT2.
L-Aspartate <=> Oxaloacetate. L-Aspartate + 2-Oxoglutarate <=> Oxaloacetate + L-Glutamate (R00355, EC 2.6.1.1). Catalysed by aspartate aminotransferase, cytoplasmic: GOT1 (141745040); aspartate aminotransferase, mitochondrial: GOT2 (141741995).
L-Aspartate => Oxaloacetate. L-Aspartate + H2O + Oxygen <=> Oxaloacetate + Ammonia + Hydrogen peroxide (R00357, EC 1.4.3.2). Catalysed by L-amino-acid oxidase: IL4I1 (141735139).
D-Aspartate => Oxaloacetate. D-Aspartate + H2O + Oxygen <=> Oxaloacetate + Ammonia + Hydrogen peroxide (R00359, EC 1.4.3.1). Catalysed by D-aspartate oxidase: DDO (141741081).
L-Asparagine => L-Aspartate. L-Asparagine + H2O <=> L-Aspartate + Ammonia (R00485, EC 3.5.1.1). Catalysed by L-asparaginase / beta-aspartyl-peptidase: ASRGL1 (141741230).
L-Aspartate => N-Acetyl-L-aspartate. Acetyl-CoA + L-Aspartate <=> CoA + N-Acetyl-L-aspartate (R00487, EC 2.3.1.17). Catalysed by aspartate N-acetyltransferase: ASPNAT (141743386).
N-Acetyl-L-aspartate => L-Aspartate. N-Acetyl-L-aspartate + H2O <=> Acetate + L-Aspartate (R00488, EC 3.5.1.15). Catalysed by aspartoacylase: ASPA (141746871).
L-Aspartate <=> L-Asparagine. ATP + L-Aspartate + L-Glutamine + H2O <=> AMP + Diphosphate + L-Asparagine + L-Glutamate (R00578, EC 6.3.5.4). Catalysed by asparagine synthase (glutamine-hydrolysing): ASNS (141738786).
L-Aspartate => N6-(1,2-Dicarboxyethyl)-AMP. GTP + IMP + L-Aspartate <=> GDP + Orthophosphate + N6-(1,2-Dicarboxyethyl)-AMP (R01135, EC 6.3.4.4). Catalysed by adenylosuccinate synthase: ADSS2 (141740758), ADSS1 (141742185).
N6-(1,2-Dicarboxyethyl)-AMP => Fumarate. N6-(1,2-Dicarboxyethyl)-AMP <=> Fumarate + AMP (R01083, EC 4.3.2.2). Catalysed by adenylosuccinate lyase: ADSL (141740173).
L-Aspartate => N-Carbamoyl-L-aspartate. Carbamoyl phosphate + L-Aspartate <=> Orthophosphate + N-Carbamoyl-L-aspartate (R01397, EC 2.1.3.2). Catalysed by carbamoyl-phosphate synthase / aspartate carbamoyltransferase / dihydroorotase: CAD.
L-Aspartate => N-(L-Arginino)succinate. ATP + L-Citrulline + L-Aspartate <=> AMP + Diphosphate + N-(L-Arginino)succinate (R01954, EC 6.3.4.5). Catalysed by argininosuccinate synthase: ASS1 (141751666).
N-Acetyl-L-aspartate => N-Acetylaspartylglutamate. ATP + N-Acetyl-L-aspartate + L-Glutamate <=> ADP + Orthophosphate + N-Acetylaspartylglutamate (R10678, EC 6.3.2.41). Catalysed by beta-citrylglutamate/N-acetylaspartylglutamate synthase: RIMKLB.
N-Acetylaspartylglutamate => N-Acetyl-L-aspartate. N-Acetylaspartylglutamate + H2O <=> N-Acetyl-L-aspartate + L-Glutamate (R10687, EC 3.4.17.21). Catalysed by glutamate carboxypeptidase II (folate hydrolase 1): 141738000.
N-Acetylaspartylglutamylglutamate => N-Acetylaspartylglutamate. N-Acetylaspartylglutamylglutamate + H2O <=> N-Acetylaspartylglutamate + L-Glutamate (R10688, EC 3.4.17.21). Catalysed by glutamate carboxypeptidase II (folate hydrolase 1): 141738000.

This pathway is Alanine, aspartate and glutamate metabolism - Larus michahellis (yellow-legged gull).
KEGG pathway lmic00250
Class: Metabolism > Amino acid metabolism

Modules complete in this genome:
GABA (gamma-Aminobutyrate) shunt (M00027)
